Penicillin and cephalosporin biosynthesis - Arthrobacter citreus
KEGG pathway acit00311
Organism: Arthrobacter citreus (Prokaryotes > Bacteria > Actinomycetota > Arthrobacter)
Derived from the reference map by orthology, which does not show that the pathway is active here.
Class: Metabolism > Biosynthesis of other secondary metabolites

Penicillins (Penams) and cephalosporins (cephems) are beta-lactam antibiotics containing 6-aminopenicillanate (6-APA) and 7-aminocephalosporanate (7-ACA) nuclei, respectively. 6-APA and 7-ACA are key intermediates for a variety of semisynthetic penicillin and cephalosporin derivatives. Penicillins are produced only by fungi, while cephalosporins (including cephamycins) are produced by fungi and bacteria. Both antibiotics are synthesized from L-2-aminoadipate, L-cysteine and L-valine through a common pathway. It starts with the condensation of these three amino acids by the non-ribosomal peptide synthetase to form the tripeptide delta-(L-2-aminoadipyl)-L-cysteinyl-D-valine (ACV). The linear ACV tripeptide is then converted to bicyclic isopenicillin N by isopenicillin N synthase, in which the beta-lactam ring is formed. Isopenicillin N is the branch point of penicillin and cephalosporin pathways.

Reactions:
Penicillin => 6-Aminopenicillanate. Penicillin + H2O <=> Carboxylate + 6-Aminopenicillanate (R02170, EC 3.5.1.11). Catalysed by penicillin G amidase: HPK19_13650.
